Allantoin degradation

Organism: Arabidopsis thaliana
Source: Plant Reactome R-ATH-1119502; GO: allantoin catabolic process (GO:0000256)

Inferred computationally, by protein orthology, from the curated rice pathway; names of forms and residue numbers follow that pathway's proteins.

Parent pathway: Amine and polyamine biosynthesis

Steps, following the curated links (steps without a link are placed after those that make their inputs):

Step 1. Conversion of allantoin to allantoate
H2O + allantoin [endoplasmic reticulum lumen] -> allantoate [endoplasmic reticulum lumen]
Catalyst: ALN [endoplasmic reticulum lumen], allantoinase activity (EC 3.5.2.5)
Where:
  allantoate = allantoic acid
Followed by: step 2

Step 2. Conversion of allantoate to ureidoglycine
H2O + allantoate [endoplasmic reticulum lumen] -> S-ureidoglycine [endoplasmic reticulum lumen] + CO2 [endoplasmic reticulum lumen] + NH4+ [endoplasmic reticulum lumen]
Catalyst: AAH [endoplasmic reticulum lumen], allantoate deiminase activity (EC 3.5.3.9)
Where:
  S-ureidoglycine = (S)-2-ureidoglycine zwitterion
Followed by: step 3

Step 3. Conversion of ureidoglycine to ureidoglycolate
S-ureidoglycine [endoplasmic reticulum lumen] + H2O -> S-(-)-Ureidoglycolate [endoplasmic reticulum lumen] + NH4+ [endoplasmic reticulum lumen]
Catalyst: UGLYAH [endoplasmic reticulum lumen], ureidoglycine aminohydrolase activity (EC 3.5.3.26)
Where:
  S-(-)-Ureidoglycolate = (-)-ureidoglycolic acid
Followed by: step 4

Step 4. Conversion of ureidoglycolate to glyoxylate
H2O + S-(-)-Ureidoglycolate [endoplasmic reticulum lumen] -> glyoxylate [endoplasmic reticulum lumen] + CO2 [endoplasmic reticulum lumen] + NH4+ [endoplasmic reticulum lumen]
Catalyst: UAH [endoplasmic reticulum lumen], ureidoglycolate hydrolase activity (EC 3.5.1.116)
Where:
  glyoxylate = glyoxylic acid
Followed by: step 5

Step 5. Conversion of glyoxylate to 2-hydroxy-3-oxopropanoic acid
glyoxylate -> 2-hydroxy-3-oxopropanoic acid + CO2
Location: plastid stroma
Catalyst: Homologues of tartronate-semialdehyde synthase, tartronate-semialdehyde synthase activity (EC 4.1.1.47)
Where:
  Homologues of tartronate-semialdehyde synthase = any of PDC2, AT4G33070, PDC3, AT5G01320

Step 6. Conversion of glycerate to 3-phosphoglycerate
D-glycerate + ATP -> ADP + 3PG
Location: plastid stroma
Catalyst: AT1G80380 [chloroplast], glycerate kinase activity (EC 2.7.1.31)
Where:
  D-glycerate = D-glyceric acid
  3PG = 3-phosphonato-D-glycerate(3-)

Genes (9): AAH, ALN, AT1G80380, AT4G33070, AT5G01320, PDC2, PDC3, UAH, UGLYAH